A KEGG organism pathway
Organism: Aequorivita marisscotiae (Prokaryotes > Bacteria > Bacteroidota > Aequorivita)
Projected from a reference pathway through KEGG orthologs, so not all of it need apply to this organism.
Only part of this genome's gene assignments is listed here.

## Reactions
  Acetyl-CoA <=> Acetyl phosphate. Acetyl-CoA + Orthophosphate <=> CoA + Acetyl phosphate (R00230, EC 2.3.1.8). Catalysed by phosphate acetyltransferase: pta (QCQ61_14645).
  Taurine => 5-L-Glutamyl-taurine. (5-L-Glutamyl)-peptide + Taurine <=> Peptide + 5-L-Glutamyl-taurine (R01687, EC 2.3.2.2). Catalysed by gamma-glutamyltranspeptidase / glutathione hydrolase: ggt (QCQ61_11630).

The pathway described above: Taurine and hypotaurine metabolism - Aequorivita marisscotiae
KEGG pathway aequ00430
Class: Metabolism > Metabolism of other amino acids

## Modules complete in this genome
  Phosphate acetyltransferase-acetate kinase pathway, acetyl-CoA => acetate (M00579)
